Organism: Glycine max
Source: MapMan bin assignment (PLAZA 5.0)

Genes assigned to this bin (3):
- LOC100806591 (kinesin-like protein KIN-8A)
- LOC100798358 (kinesin-like protein KIN-8A)
- LOC100815524 (kinesin-like protein KIN-8A)

MapMan bin: Cytoskeleton organisation > microtubular network > Kinesin microtubule-based motor protein activities > motor protein (Kinesin-8)
Identifier: 20.1.3.7
Parent bin: Cytoskeleton organisation > microtubular network > Kinesin microtubule-based motor protein activities
